Organism: Spirodela polyrhiza
Source: MapMan bin assignment (MapMan store resource 545)

Genes assigned to this bin (1):
- spipo29g0008500

MapMan bin: RNA processing > pre-RNA splicing > spliceosome-associated non-snRNP MOS4-associated complex (MAC) > core components > component MOS4
Identifier: 16.1.3.1.1
Parent bin: RNA processing > pre-RNA splicing > spliceosome-associated non-snRNP MOS4-associated complex (MAC) > core components
